Reactions with no subsystem in Clostridium cf. saccharolyticum K10
Subsystem of Path2Models BMID000000142265, a genome-scale metabolic model of Clostridium cf. saccharolyticum K10. It holds 12 reactions and 21 genes.

reaction | equation | compartment | EC | gene rule | PMID
MNXR56677_i: succinate:acceptor oxidoreductase | AH2 + fumarate(2-) <=> succinate(2-) + an oxidized electron acceptor | intracellular | 1.3.99.1 | CLS_38290 | -
MNXR1171_i: citrate oxaloacetate-lyase (forming acetate from the pro-S carboxymethyl group of citrate) | citrate <=> acetate + oxaloacetate | intracellular | 4.1.3.6 | CLS_26900 or CLS_26910 or CLS_26920 | -
MNXR15807_i: O3-acetyl-L-serine:thiosulfate 2-amino-2-carboxyethyltransferase (reducing, L-cysteine-forming) | H(+) + thioredoxin + trioxidosulfanidosulfate(1-) + O-acetyl-L-serine zwitterion <=> thioredoxin disulfide + acetate + L-cysteine zwitterion + HSO(3)(-) | intracellular | 2.5.1.47, 2.5.1.49, 4.2.99.8 | CLS_00360 or CLS_27330 | -
MNXR17318_i: R07464 | 4-methyl-5-(2-phosphonatooxyethyl)thiazole(2-) <=> C15815 + 1-deoxy-D-xylulose 5-phosphate(2-) + L-tyrosine zwitterion | intracellular | - | CLS_36020 | -
MNXR14767_i: Cystathionine L-homocysteine-lyase (deaminating) | H2O + cystathionine <=> homocysteine zwitterion + NH4(+) + pyruvate | intracellular | 4.4.1.8 | CLS_09920 or CLS_24430 or CLS_35470 | -
MNXR56370_i: 2-Acetolactate pyruvate-lyase (carboxylating) | pyruvate + 2-Hydroxyethyl-ThPP <=> H(+) + 2-acetyllactate + Thiamine diphosphate | intracellular | 2.2.1.6 | CLS_02720 or CLS_14090 or CLS_19560 | -
MNXR4132_i: pyruvate:NAD+ 2-oxidoreductase (CoA-acetylating) | CoA + pyruvate + NAD(+) <=> NADH(2-) + CO(2) + acetyl-CoA(4-) | intracellular | 1.2.1.-, 1.2.1.51, 1.2.4.1, 1.8.1.4, 2.3.1.12 | CLS_03180 or CLS_16220 or CLS_23620 | -
MNXR48676_i: Acetyl-CoA:carbon-dioxide ligase (ADP-forming) | acetyl-CoA(4-) + Carboxybiotin-carboxyl-carrier protein <=> malonyl-CoA(5-) + Holo-[carboxylase] | intracellular | 6.4.1.2 | CLS_01820 or CLS_01850 | -
MNXR48675_i: biotin-carboxyl-carrier-protein:carbon-dioxide ligase (ADP-forming) | ATP + bicarbonate + Holo-[carboxylase] <=> Carboxybiotin-carboxyl-carrier protein + ADP + phosphate | intracellular | 6.3.4.14 | CLS_01820 or CLS_01850 | -
MNXR5662_i: RXN-13158.c | NAD(+) + (2R,3S)-3-isopropylmalate(2-) <=> NADH(2-) + CO(2) + 4-methyl-2-oxopentanoate | intracellular | 1.1.1.85 | CLS_14060 | -
MNXR6217_i: 3-isopropylmalate dehydratase | (2S)-2-isopropylmalate(2-) <=> (2R,3S)-3-isopropylmalate(2-) | intracellular | 4.2.1.33 | CLS_19590 or CLS_19600 | -
BIOMASS_REACTION | glycine + L-tyrosine zwitterion + L-aspartate(1-) + L-lysinium(1+) + L-threonine zwitterion + L-isoleucine zwitterion + L-leucine zwitterion + L-valine zwitterion + L-argininium(1+) + L-asparagine zwitterion + glutamate(1-) + L-glutamine zwitterion + L-proline + L-histidine zwitterion + L-alanine zwitterion + L-serine + L-cysteine zwitterion + L-methionine zwitterion + L-phenylalanine + L-tryptophan zwitterion + AMP + GMP(3-) + CMP + UMP(2-) + dAMP + dGMP(2-) + dCMP(2-) + dTMP + glycogen + ATP => ADP + phosphate + biomass | biomass | - | - | -